Organism: Porcisia hertigi. Proteins placed by automatic annotation (unreviewed entries).

Member: very-long-chain (3R)-3-hydroxyacyl-CoA dehydratase (EC 4.2.1.134). Genes: JKF63_07355 (A0A836LKS0)
  a very-long-chain (3R)-3-hydroxyacyl-CoA = a very-long-chain (2E)-enoyl-CoA + H2O [RHEA:45812]

Pathway: fatty acid biosynthesis (lipid metabolism) in Porcisia hertigi.
